L-threonine degradation via oxydo-reductase pathway in Streptomyces chartreusis NRRL 3882

Class: Amino-acid degradation. Proteins placed by automatic annotation (unreviewed entries).

Sub-pathway: glycine from L-threonine
Step 1 of 2: L-threonine 3-dehydrogenase (EC 1.1.1.103). Genes: tdh_1 (SCNRRL3882_1066, A0A2N9B2P4)
  L-threonine + NAD(+) = (2S)-2-amino-3-oxobutanoate + NADH + H(+) [RHEA:13161]
Step 2 of 2: glycine C-acetyltransferase (EC 2.3.1.29). Genes: kbl (SCNRRL3882_1065, A0A2N9B2L8)
  glycine + acetyl-CoA = (2S)-2-amino-3-oxobutanoate + CoA [RHEA:20736]
